A KEGG organism pathway
Organism: Terrirhizobium terrae (Prokaryotes > Bacteria > Alphaproteobacteria > Terrirhizobium)
Genes are placed on KEGG's reference pathway by orthology. The organism may not use every step.

Reactions:
* L-Tyrosine <=> 3-(4-Hydroxyphenyl)pyruvate. L-Tyrosine + 2-Oxoglutarate <=> 3-(4-Hydroxyphenyl)pyruvate + L-Glutamate (R00734, EC 2.6.1.1, 2.6.1.9). Catalysed by aspartate aminotransferase: N7E02_28210; histidinol-phosphate aminotransferase: hisC (N7E02_12620), N7E02_21975.
* Prephenate => 3-(4-Hydroxyphenyl)pyruvate. Prephenate + NAD+ <=> 3-(4-Hydroxyphenyl)pyruvate + CO2 + NADH + H+ (R01728, EC 1.3.1.12). Catalysed by cyclohexadieny/prephenate dehydrogenase: N7E02_12615.

Name of this pathway: Novobiocin biosynthesis - Terrirhizobium terrae
KEGG pathway asit00401
Class: Metabolism > Biosynthesis of other secondary metabolites
